# Homologous recombination - Nitratiruptor sp. SB155-2
KEGG pathway nis03440
Organism: Nitratiruptor sp. SB155-2 (Prokaryotes > Bacteria > Campylobacterota > Nitratiruptor)
Projected from a reference pathway through KEGG orthologs, so not all of it need apply to this organism.
Class: Genetic Information Processing > Replication and repair

## Genes
* pnp (NIS_1333): polyribonucleotide nucleotidyltransferase [K00962; EC 2.7.7.8]
* ruvC (NIS_1857): crossover junction endodeoxyribonuclease RuvC [K01159; EC 3.1.21.10]
* dnaB (NIS_0338): replicative DNA helicase DnaB [K02314; EC 5.6.2.3]
* dnaG (NIS_0212): DNA primase DnaG [K02316; EC 2.7.7.101]
* dnaE (NIS_0678): DNA polymerase III, alpha subunit [K02337; EC 2.7.7.7]
* dnaN (NIS_0002): DNA polymerase III, beta subunit [K02338; EC 2.7.7.7]
* NIS_1163: conserved hypothetical protein [K02340; EC 2.7.7.7]
* NIS_1138: DNA polymerase III, delta' subunit [K02341; EC 2.7.7.7]
* dnaQ (NIS_0322): DNA polymerase III, epsilon subunit [K02342; EC 2.7.7.7]
* NIS_0522: DNA polymerase III, epsilon subunit [K02342; EC 2.7.7.7]
* NIS_1457: DNA polymerase III, gamma/tau subunits [K02343; EC 2.7.7.7]
* ssb (NIS_1165): single-strand DNA-binding protein [K03111]
* ruvA (NIS_1098): holliday junction DNA helicase RuvA [K03550]
* ruvB (NIS_0372): holliday junction DNA helicase RuvB [K03551; EC 5.6.2.4]
* recA (NIS_1658): recombination protein RecA [K03553]
* recN (NIS_0773): DNA repair protein RecN (Recombination protein N) [K03631]
* recG (NIS_1356): ATP-dependent DNA recombinase RecG [K03655; EC 5.6.2.4]
* NIS_1705: ATP-dependent DNA helicase [K03655; EC 5.6.2.4]
* NIS_1012: ATP-dependent DNA helicase, UvrD/REP family [K03657; EC 5.6.2.4]
* NIS_1473: ATP-dependent DNA helicase, UvrD/REP family [K03657; EC 5.6.2.4]
* priA (NIS_0336): primosomal replication factor Y [K04066; EC 5.6.2.4]
* recR (NIS_1185): recombination protein RecR [K06187]
* recJ (NIS_0157): single-stranded-DNA-specific exonuclease [K07462; EC 3.1.-.-]
